Organism: Microvirga lupini. Proteins placed by automatic annotation (unreviewed entries).

Sub-pathway: succinyl-CoA from propanoyl-CoA
Step 1 of 3: propionyl-CoA carboxylase (EC 6.4.1.3). Genes: FHR70_004677 (A0A7W4YYX0)
  propanoyl-CoA + hydrogencarbonate + ATP = (S)-methylmalonyl-CoA + ADP + phosphate + H(+) [RHEA:23720]

Pathway: propanoyl-CoA degradation (metabolic intermediate metabolism) in Microvirga lupini.
